A pathway in Sus scrofa.

Interactions (the order is not curated; it follows the arrows of the diagram):
1. Ca²⁺ is converted to Ca²⁺ (catalysed by Ca²⁺ channels (VGCC, SOCC, ROCC))
2. Beta agonists stimulates ADRB2
3. IL13 leads to CD38
4. CD38 -- cADPR
5. cADPR stimulates RYR [sarcoplasmic reticulum]
6. GNAQ stimulates PLCB1
7. GNAQ stimulates GEFs
8. PLCB1 cleaves PIP2
9. PIP2 is converted to IP3
10. PIP2 is converted to DAG
11. IP3 stimulates ITPR3 [sarcoplasmic reticulum]
12. DAG stimulates PKC
13. PKC stimulates PPP1R14A {P}
14. Ca²⁺ [sarcoplasmic reticulum] is converted to Ca²⁺ (stimulated by RYR [sarcoplasmic reticulum])
15. Ca²⁺ stimulates CALM1
16. Ca²⁺ [sarcoplasmic reticulum] is converted to Ca²⁺ (stimulated by ITPR3 [sarcoplasmic reticulum])
17. PPP1CB is converted to PPP1CB {P} (with PPP1R14A {P}; stimulated by (ROCK1 {P}, ROCK2))
18. MYL1 is converted to MYL1 {P} (stimulated by MYLK; inhibited by PPP1CB {P})
19. inactive (GDI1, RHOA, GDP) is converted to (GTP, RHOA) (stimulated by GEFs)
20. (GTP, RHOA) is converted to inactive (GDI1, RHOA, GDP) (catalysed by RhoGAP)
21. (GTP, RHOA) binds (ROCK1, ROCK2) + (ROCK1 {P}, ROCK2)

Genes and proteins (16): MYLK, CD38, MYL1, ROCK1, CALM1, PLCB1, ITPR3, PPP1CB, GDI1, GNAQ, PKC, ADRB2, IL13, PPP1R14A, RHOA, ROCK2

Metabolites: Ca²⁺ (CHEBI:29108), IP3 (CHEBI:16595), PIP2 (CHEBI:18348), DAG (CHEBI:18035), cADPR (CHEBI:31445), GTP (CHEBI:37565), GDP (CHEBI:17552)

Pathway name: Airway smooth muscle cell contraction
Sus scrofa pathway, WikiPathways WP4962
This pathway was inferred from Homo sapiens pathway WP4962.gpml (WP4962_r139951) with a 86.0% conversion rate.
Classified as: bronchial smooth muscle cell; signaling pathway; allergic asthma

Signal transduction pathways involved in airway smooth muscle cell contraction. 

Based on Figure 1 from Belaia et al.00096-6/fulltext).

Diagram labels: Ca²⁺ channels; Label; sarcoplasmic reticulum; autophosphorylation; Muscle contraction; Myosin light chain phosphatase
Notes on components:
- VGCC: voltage-operated Ca²⁺ channels
- RhoGAP: Rho GTPase activating proteins
- SOCC: store-operated Ca²⁺ channels
- ROCC: receptor-operated Ca²⁺ channels
- PPP1CB {P}: Myosin light chain phosphatase
References:
- Pelaia G et al. . PMID 18579364